Histidine metabolism - Rhodococcus antarcticus
KEGG pathway rant00340
Organism: Rhodococcus antarcticus (Prokaryotes > Bacteria > Actinomycetota > Rhodococcus)
Derived from the reference map by orthology, which does not show that the pathway is active here.
Class: Metabolism > Amino acid metabolism

## Histidine biosynthesis, PRPP => histidine (module M00026, complete in this genome)
Step 1: 5-Phospho-alpha-D-ribose 1-diphosphate <=> 1-(5-Phospho-D-ribosyl)-ATP. 1-(5-Phospho-D-ribosyl)-ATP + Diphosphate <=> ATP + 5-Phospho-alpha-D-ribose 1-diphosphate (R01071, EC 2.4.2.17). Catalysed by ATP phosphoribosyltransferase: hisG (RHODO2019_07850).
Step 2: 1-(5-Phospho-D-ribosyl)-ATP => Phosphoribosyl-AMP. 1-(5-Phospho-D-ribosyl)-ATP + H2O <=> Phosphoribosyl-AMP + Diphosphate (R04035, EC 3.6.1.31). Catalysed by phosphoribosyl-ATP pyrophosphohydrolase: RHODO2019_07845.
Step 3: Phosphoribosyl-AMP => 5-(5-Phospho-D-ribosylaminoformimino)-1-(5-phosphoribosyl)-imidazole-4-carboxamide. Phosphoribosyl-AMP + H2O <=> 5-(5-Phospho-D-ribosylaminoformimino)-1-(5-phosphoribosyl)-imidazole-4-carboxamide (R04037, EC 3.5.4.19). Catalysed by phosphoribosyl-AMP cyclohydrolase: hisI (RHODO2019_09560).
Step 4: 5-(5-Phospho-D-ribosylaminoformimino)-1-(5-phosphoribosyl)-imidazole-4-carboxamide <=> N-(5'-Phospho-D-1'-ribulosylformimino)-5-amino-1-(5''-phospho-D-ribosyl)-4-imidazolecarboxamide (R04640, EC 5.3.1.16). Catalysed by phosphoribosyl isomerase A: priA (RHODO2019_09575).
Step 5: N-(5'-Phospho-D-1'-ribulosylformimino)-5-amino-1-(5''-phospho-D-ribosyl)-4-imidazolecarboxamide => D-erythro-1-(Imidazol-4-yl)glycerol 3-phosphate. N-(5'-Phospho-D-1'-ribulosylformimino)-5-amino-1-(5''-phospho-D-ribosyl)-4-imidazolecarboxamide + L-Glutamine <=> D-erythro-1-(Imidazol-4-yl)glycerol 3-phosphate + 1-(5'-Phosphoribosyl)-5-amino-4-imidazolecarboxamide + L-Glutamate (R04558, EC 4.3.2.10). Catalysed by imidazole glycerol-phosphate synthase subunit HisF: hisF (RHODO2019_09565); imidazole glycerol-phosphate synthase subunit HisH: hisH (RHODO2019_09585).
Step 6: D-erythro-1-(Imidazol-4-yl)glycerol 3-phosphate => 3-(Imidazol-4-yl)-2-oxopropyl phosphate. D-erythro-1-(Imidazol-4-yl)glycerol 3-phosphate <=> 3-(Imidazol-4-yl)-2-oxopropyl phosphate + H2O (R03457, EC 4.2.1.19). Catalysed by imidazoleglycerol-phosphate dehydratase: hisB (RHODO2019_09610).
Step 7: 3-(Imidazol-4-yl)-2-oxopropyl phosphate <=> L-Histidinol phosphate. L-Histidinol phosphate + 2-Oxoglutarate <=> 3-(Imidazol-4-yl)-2-oxopropyl phosphate + L-Glutamate (R03243, EC 2.6.1.9). Catalysed by histidinol-phosphate aminotransferase: RHODO2019_09615, cobC (RHODO2019_10385), hisC (RHODO2019_15590).
Step 8: L-Histidinol phosphate => L-Histidinol. L-Histidinol phosphate + H2O <=> L-Histidinol + Orthophosphate (R03013, EC 3.1.3.15). Catalysed by histidinol-phosphatase (PHP family): RHODO2019_17610; histidinol-phosphatase: hisN (RHODO2019_11960).
Step 9: L-Histidinol => L-Histidinal. L-Histidinol + NAD+ <=> L-Histidinal + NADH + H+ (R03012, EC 1.1.1.23). Catalysed by histidinol dehydrogenase: hisD (RHODO2019_09620).
Step 10: L-Histidinal => L-Histidine. L-Histidinal + H2O + NAD+ <=> L-Histidine + NADH + H+ (R01163, EC 1.1.1.23). Catalysed by histidinol dehydrogenase: hisD.

## Ergothioneine biosynthesis, bacteria, histidine => ergothioneine (module M01062, complete in this genome)
Step 1: L-Glutamate + L-Cysteine => gamma-L-Glutamyl-L-cysteine. ATP + L-Glutamate + L-Cysteine <=> ADP + Orthophosphate + gamma-L-Glutamyl-L-cysteine (R00894, EC 6.3.2.2). Catalysed by glutamate---cysteine ligase: egtA (RHODO2019_07225).
Step 2: New starting compound: L-Histidine => Hercynine. L-Histidine + 3 S-Adenosyl-L-methionine + H+ <=> Hercynine + 3 S-Adenosyl-L-homocysteine (R01169, EC 2.1.1.44). Catalysed by L-histidine Nalpha-methyltransferase: egtD (RHODO2019_07240).
Step 3: gamma-L-Glutamyl-L-cysteine + Hercynine => gamma-L-Glutamyl-S-(hercyn-2-yl)-L-cysteine S-oxide. Hercynine + gamma-L-Glutamyl-L-cysteine + Oxygen <=> gamma-L-Glutamyl-S-(hercyn-2-yl)-L-cysteine S-oxide + H2O (R11013, EC 1.14.99.50). Catalysed by gamma-glutamyl hercynylcysteine S-oxide synthase: egtB (RHODO2019_07230).
Step 4: gamma-L-Glutamyl-S-(hercyn-2-yl)-L-cysteine S-oxide => S-(Hercyn-2-yl)-L-cysteine S-oxide. gamma-L-Glutamyl-S-(hercyn-2-yl)-L-cysteine S-oxide + H2O <=> S-(Hercyn-2-yl)-L-cysteine S-oxide + L-Glutamate (R11021, EC 3.5.1.118). Catalysed by gamma-glutamyl hercynylcysteine S-oxide hydrolase: egtC (RHODO2019_07235).
Step 5: S-(Hercyn-2-yl)-L-cysteine S-oxide => Ergothioneine. S-(Hercyn-2-yl)-L-cysteine S-oxide + Reduced acceptor <=> Ergothioneine + Pyruvate + Ammonia + Acceptor (R11023, EC 4.4.1.36). Catalysed by hercynylcysteine S-oxide lyase: RHODO2019_04145.

## Further reactions
* Imidazole-4-acetaldehyde => Imidazole-4-acetate. Imidazole-4-acetaldehyde + NAD+ + H2O <=> Imidazole-4-acetate + NADH + H+ (R04065, EC 1.2.1.3). Catalysed by aldehyde dehydrogenase (NAD+): RHODO2019_02855.

## Modules complete in this genome
* Histidine biosynthesis, PRPP => histidine (M00026)
* Ergothioneine biosynthesis, bacteria, histidine => ergothioneine (M01062)
